LPS lipid A biosynthesis in Lusitaniella coriacea LEGE 07157

Class: Bacterial outer membrane biogenesis. Proteins placed by automatic annotation (unreviewed entries).

Member: UDP-N-acetylglucosamine diphosphorylase (EC 2.7.7.23); glucosamine-1-phosphate N-acetyltransferase (EC 2.3.1.157). Genes: glmU (IQ249_05550, A0A8J7AS89)
  N-acetyl-alpha-D-glucosamine 1-phosphate + UTP + H(+) = UDP-N-acetyl-alpha-D-glucosamine + diphosphate [RHEA:13509]
  alpha-D-glucosamine 1-phosphate + acetyl-CoA = N-acetyl-alpha-D-glucosamine 1-phosphate + CoA + H(+) [RHEA:13725]
Member: UDP-3-O-(3-hydroxymyristoyl)glucosamine N-acyltransferase (EC 2.3.1.191). Genes: lpxD (IQ249_14525, A0A8J7DXF7), lpxD (IQ249_20130, A0A8J7DZ25)
  a UDP-3-O-[(3R)-3-hydroxyacyl]-alpha-D-glucosamine + a (3R)-hydroxyacyl-[ACP] = a UDP-2-N,3-O-bis[(3R)-3-hydroxyacyl]-alpha-D-glucosamine + holo-[ACP] + H(+) [RHEA:53836]
